Nucleotide Salvage Pathway in Dokdonella immobilis CGMCC 1 7659
Subsystem of EMBL GEMs Dokdonella immobilis CGMCC 1 7659, a genome-scale metabolic model of Dokdonella immobilis CGMCC 1 7659. It holds 89 reactions and 63 genes.
The model file names no subsystems; reactions are grouped by the subsystem or pathway that their identifiers have in BiGG, VMH, KEGG or MetaCyc, so a group may be only a fragment of its pathway.

- 2',3'-Cyclic UMP + H2O → 3'-UMP + H+ in the periplasm. 2',3'-cyclic-nucleotide phosphodiesterase (UMP) (periplasm) (EC 3.1.4.16), encoded by WP_092408114.1.
- 3'-UMP + H2O → Phosphate + Uridine in the periplasm. 3'-nucleotidase (UMP) (periplasm) (EC 3.1.3.6), encoded by WP_092408114.1.
- 2',3'-Cyclic CMP + H2O → 3'-cmp + H+ in the periplasm. 2',3'-cyclic-nucleotide phosphodiesterase (CMP) (periplasm) (EC 3.1.4.16), encoded by WP_092408114.1.
- 3'-cmp + H2O → Cytidine + Phosphate in the periplasm. 3'-nucleotidase (CMP) (periplasm) (EC 3.1.3.6), encoded by WP_092408114.1.
- 2',3'-Cyclic AMP + H2O → 3'-AMP + H+ in the periplasm. 2',3'-cyclic-nucleotide phosphodiesterase (AMP) (periplasm) (EC 3.1.4.16), encoded by WP_092408114.1.
- 3'-AMP + H2O → Adenosine + Phosphate in the periplasm. 3'-nucleotidase (AMP) (periplasm) (EC 3.1.3.6), encoded by WP_092408114.1.
- 2',3'-Cyclic GMP + H2O → 3'-GMP + H+ in the periplasm. 2',3'-cyclic-nucleotide phosphodiesterase (GMP) (periplasm) (EC 3.1.4.16), encoded by WP_092408114.1.
- 3'-GMP + H2O → Guanosine + Phosphate in the periplasm. 3'-nucleotidase (GMP) (periplasm) (EC 3.1.3.6), encoded by WP_092408114.1.
- AMP + ATP ⇌ 2 ADP in the cytosol. Adenylate kinase (EC 2.7.4.3), encoded by WP_092405228.1.
- AMP + GTP ⇌ ADP + GDP in the cytosol. Adentylate kinase (GTP) (EC 2.7.4.4), encoded by WP_092405228.1.
- ATP → CAMP + Diphosphate in the cytosol. Adenylate cyclase (EC 4.6.1.1), no gene assigned.
- CAMP + H2O → AMP + H+ in the cytosol. 3',5'-cyclic-nucleotide phosphodiesterase (EC 3.1.4.53), encoded by WP_092409981.1.
- 2 ATP + H+ → P1,P4-Bis(5'-adenosyl) tetraphosphate + Diphosphate in the cytosol. Ap4A synthetase (EC 2.7.7), encoded by WP_092407434.1.
- P1,P4-Bis(5'-adenosyl) tetraphosphate + H2O → 2 ADP + 2 H+ in the cytosol. Ap4A hydrolase (EC 3.6.1.41), encoded by WP_092406116.1.
- ATP + H+ + H2O → ITP + Ammonium in the cytosol. ATP amine hydrolysis (spontaneous) (EC 3.5.4.18), spontaneous (no gene).
- AMP + ITP ⇌ ADP + IDP in the cytosol. Adentylate kinase (ITP), encoded by WP_092405228.1.
- H2O + ITP → H+ + IDP + Phosphate in the cytosol. Nucleoside-triphosphatase (ITP) (EC 3.6.1.5), encoded by WP_092404372.1.
- H2O + ITP → H+ + IMP + Diphosphate in the cytosol. Nucleoside triphosphate pyrophosphorylase (itp) (EC 3.6.1.8), encoded by WP_092410028.1.
- H2O + IMP → Inosine + Phosphate in the cytosol. 5'-nucleotidase (IMP) (EC 3.1.3.5), encoded by WP_092403943.1.
- H2O + Inosine → Hypoxanthine + D-Ribose in the cytosol. Inosine hydrolase (EC 3.2.2.8), encoded by WP_092410002.1.
- H2O + Hypoxanthine + NAD+ → H+ + NADH + Xanthine in the cytosol. Hypoxanthine dehydrogenase (EC 1.17.1.4), encoded by WP_092404140.1 or WP_092406640.1 or WP_092407491.1 or WP_092410104.1 or WP_092410106.1.
- H2O + NAD+ + Xanthine → H+ + NADH + Urate in the cytosol. Xanthine dehydrogenase (EC 1.17.1.4), encoded by WP_092404140.1 or WP_092406640.1 or WP_092407491.1 or WP_092410104.1 or WP_092410106.1.
- Hypoxanthine + 5-Phospho-alpha-D-ribose 1-diphosphate → IMP + Diphosphate in the cytosol. Hypoxanthine phosphoribosyltransferase (Hypoxanthine) (EC 2.4.2.8), encoded by WP_092404864.1.
- Deoxyinosine + Phosphate ⇌ 2-Deoxy-D-ribose 1-phosphate + Hypoxanthine in the cytosol. Purine-nucleoside phosphorylase (Deoxyinosine) (EC 2.4.2.4), no gene assigned.
- Deoxyuridine + Phosphate ⇌ 2-Deoxy-D-ribose 1-phosphate + Uracil in the cytosol. Deoxyuridine phosphorylase (EC 2.4.2.4), encoded by WP_092410653.1.
- Deoxyadenosine + Phosphate ⇌ 2-Deoxy-D-ribose 1-phosphate + Adenine in the cytosol. Purine-nucleoside phosphorylase (Deoxyadenosine) (EC 2.4.2.1), no gene assigned.
- Phosphate + Thymidine ⇌ 2-Deoxy-D-ribose 1-phosphate + Thymine in the cytosol. Thymidine phosphorylase (EC 2.4.2.4), encoded by WP_092410653.1.
- Adenine + H+ + H2O → Hypoxanthine + Ammonium in the cytosol. Adenine deaminase (EC 3.5.4.2), encoded by WP_092410129.1.
- Adenine + 5-Phospho-alpha-D-ribose 1-diphosphate → AMP + Diphosphate in the cytosol. Adenine phosphoribosyltransferase (EC 2.4.2.8), encoded by WP_092409040.1.
- 5,6-dihydrouracil + NAD+ ⇌ H+ + NADH + Uracil in the cytosol. Dihydrouracil dehydrogenase (NAD) (EC 1.3.1.1), no gene assigned.
- Cytosine + H+ + H2O → Ammonium + Uracil in the cytosol. Cytosine deaminase (EC 3.5.4.1), encoded by WP_092405809.1.
- ATP + CMP ⇌ ADP + CDP in the cytosol. Cytidylate kinase (CMP) (EC 2.7.4.25), encoded by WP_092404934.1.
- ATP + CDP ⇌ ADP + CTP in the cytosol. Nucleoside-diphosphate kinase (ATP:CDP) (EC 2.7.4.6), encoded by WP_092403890.1.
- CTP + H2O → CDP + H+ + Phosphate in the cytosol. Nucleoside-triphosphatase (CTP) (EC 3.6.1.5), encoded by WP_092404372.1.
- CDP + Reduced thioredoxin → DCDP + H2O + Oxidized thioredoxin in the cytosol. Ribonucleoside-diphosphate reductase (CDP) (EC 1.17.4.1), encoded by WP_092404320.1 or WP_092404743.1 or WP_092406341.1 or WP_092409321.1 or (WP_092407547.1 and WP_092407638.1).
- ATP + DCMP ⇌ ADP + DCDP in the cytosol. Cytidylate kinase (dCMP) (EC 2.7.4.25), encoded by WP_092404934.1.
- ATP + DCDP ⇌ ADP + DCTP in the cytosol. Nucleoside-diphosphate kinase (ATP:dCDP) (EC 2.7.4.6), encoded by WP_092403890.1.
- DCTP + H+ + H2O → DUTP + Ammonium in the cytosol. DCTP deaminase (EC 3.5.4.13), encoded by WP_092407213.1.
- DUTP + H2O → DUMP + H+ + Diphosphate in the cytosol. DUTP diphosphatase (EC 3.6.1.23), encoded by WP_092410599.1.
- DUMP + H2O → Deoxyuridine + Phosphate in the cytosol. 5'-nucleotidase (dUMP) (EC 3.1.3.89), encoded by WP_092403943.1 or WP_092404671.1 or WP_092410560.1.
- ATP + Deoxyuridine → ADP + DUMP + H+ in the cytosol. Deoxyuridine kinase (ATP:Deoxyuridine) (EC 2.7.1.21), encoded by WP_092404547.1.
- DUMP + 5,10-Methylenetetrahydrofolate → 7,8-Dihydrofolate + DTMP in the cytosol. Thymidylate synthase (EC 2.1.1.45), encoded by WP_092406120.1.
- ATP + DTMP ⇌ ADP + DTDP in the cytosol. DTMP kinase (EC 2.7.4.9), encoded by WP_092404830.1.
- ATP + DTDP ⇌ ADP + DTTP in the cytosol. Nucleoside-diphosphate kinase (ATP:dTDP) (EC 2.7.4.6), encoded by WP_092403890.1.
- DTTP + H2O → DTMP + H+ + Diphosphate in the cytosol. Nucleoside triphosphate pyrophosphorylase (dttp) (EC 3.6.1.19), encoded by WP_092409345.1.
- DTMP + H2O → Phosphate + Thymidine in the cytosol. 5'-nucleotidase (dTMP) (EC 3.1.3.89), encoded by WP_092403943.1 or WP_092404671.1 or WP_092410560.1.
- ATP + Thymidine → ADP + DTMP + H+ in the cytosol. Thymidine kinase (ATP:thymidine) (EC 2.7.1.21), encoded by WP_092404547.1.
- ATP + DUMP ⇌ ADP + DUDP in the cytosol. Uridylate kinase (dUMP) (EC 2.7.4.9), encoded by WP_092409380.1.
- ATP + DUDP ⇌ ADP + DUTP in the cytosol. Nucleoside-diphosphate kinase (ATP:dUDP) (EC 2.7.4.6), encoded by WP_092403890.1.
- DCTP + H2O → DCMP + H+ + Diphosphate in the cytosol. Nucleoside triphosphate pyrophosphorylase (dctp) (EC 3.6.1.65), encoded by WP_092406204.1 or WP_092409345.1.
- DCMP + H2O → Deoxycytidine + Phosphate in the cytosol. 5'-nucleotidase (dCMP) (EC 3.1.3.89), encoded by WP_092403943.1 or WP_092404671.1.
- CTP + H2O → CMP + H+ + Diphosphate in the cytosol. Nucleoside triphosphate pyrophosphorylase (ctp) (EC 3.6.1.8), encoded by WP_092406204.1 or WP_092409345.1.
- 2 GTP → 2 Diphosphate + Cyclic diguanosine monophosphate in the cytosol. Diguanylate cyclase, encoded by WP_092403873.1 or WP_092404503.1 or WP_092404840.1 or WP_092406218.1 or WP_092406220.1 or WP_092406795.1 or WP_092407677.1 or WP_092407728.1 or WP_092407977.1 or WP_092408226.1 or WP_092408564.1 or WP_092408566.1 or WP_092408762.1 or WP_092408905.1 or WP_092409103.1 or WP_092409287.1 or WP_092409507.1 or WP_092410127.1 or WP_092410175.1 or WP_092410678.1.
- GTP + H+ + H2O → Ammonium + XTP in the cytosol. GTP amine hydrolysis (spontaneous), spontaneous (no gene).
- H2O + XTP → H+ + Diphosphate + Xanthosine 5'-phosphate in the cytosol. Nucleoside triphosphate pyrophosphorylase (xtp) (EC 3.6.1.66), encoded by WP_092410028.1.
- H2O + Xanthosine 5'-phosphate → Phosphate + Xanthosine in the cytosol. 5'-nucleotidase (XMP) (EC 3.1.3.5), encoded by WP_092403943.1 or WP_092404671.1.
- H2O + Xanthosine → D-Ribose + Xanthine in the cytosol. Xanthosine hydrolase (EC 3.2.2.1), encoded by WP_092410002.1.
- Guanine + H+ + H2O → Ammonium + Xanthine in the cytosol. Guanine deaminase (EC 3.5.4.3), encoded by WP_092404169.1 or WP_092405190.1 or WP_092410129.1.
- Guanine + 5-Phospho-alpha-D-ribose 1-diphosphate → GMP + Diphosphate in the cytosol. Guanine phosphoribosyltransferase (EC 2.4.2.8), encoded by WP_092404864.1 or WP_092409040.1.
- ATP + GMP ⇌ ADP + GDP in the cytosol. Guanylate kinase (GMP:ATP) (EC 2.7.4.8), encoded by WP_092410022.1.
- GMP + H2O → Guanosine + Phosphate in the cytosol. 5'-nucleotidase (GMP) (EC 3.1.3.5), encoded by WP_092403943.1 or WP_092404671.1.
- H2O + 5-Phosphoguanylyl(3->5)guanosine → 2 GMP + H+ in the cytosol. Linear diguanylate phosphodiesterase, no gene assigned.
- ATP + GDP ⇌ ADP + GTP in the cytosol. Nucleoside-diphosphate kinase (ATP:GDP) (EC 2.7.4.6), encoded by WP_092403890.1.
- ATP + UDP ⇌ ADP + UTP in the cytosol. Nucleoside-diphosphate kinase (ATP:UDP) (EC 2.7.4.6), encoded by WP_092403890.1.
- H2O + UTP → H+ + Diphosphate + UMP in the cytosol. Nucleoside triphosphate pyrophosphorylase (utp) (EC 3.6.1.8), encoded by WP_092409345.1.
- H2O + UMP → Phosphate + Uridine in the cytosol. 5'-nucleotidase (UMP) (EC 3.1.3.5), encoded by WP_092403943.1 or WP_092404671.1 or WP_092410560.1.
- ATP + UMP ⇌ ADP + UDP in the cytosol. UMP kinase (EC 2.7.4.4), encoded by WP_092404934.1 or WP_092409380.1.
- UTP + Flavodoxin (reduced) - obsolete → DUTP + H2O + Flavodoxin (oxidized) - obsolete in the cytosol. Ribonucleoside-triphosphate reductase (UTP) (flavodoxin), no gene assigned.
- ATP + H+ + Nicotinate D-ribonucleotide ⇌ Deamino-NAD+ + Diphosphate in the cytosol. Nicotinate-nucleotide adenylyltransferase (EC 2.7.7.18), encoded by WP_092408327.1.
- CMP + H2O → Cytidine + Phosphate in the cytosol. 5'-nucleotidase (CMP) (EC 3.1.3.91), encoded by WP_092403943.1 or WP_092404671.1.
- AMP + H2O → Adenosine + Phosphate in the cytosol. 5'-nucleotidase (AMP) (EC 3.1.3.5), encoded by WP_092403943.1 or WP_092404671.1.
- Adenosine + ATP → ADP + AMP + H+ in the cytosol. Adenosine kinase (EC 2.7.1.74), encoded by WP_092405228.1 or WP_092410504.1.
- GTP + H2O → GDP + H+ + Phosphate in the cytosol. Nucleoside-triphosphatase (GTP) (EC 3.6.5.6), encoded by WP_092404372.1.
- GTP + H2O → GMP + H+ + Diphosphate in the cytosol. Nucleoside triphosphate pyrophosphorylase (gtp) (EC 3.6.1.8), encoded by WP_092409345.1.
- ATP + H2O → AMP + H+ + Diphosphate in the cytosol. Nucleoside triphosphate pyrophosphorylase (atp) (EC 3.6.1.8), encoded by WP_092409345.1.
- ADP + Reduced thioredoxin → DADP + H2O + Oxidized thioredoxin in the cytosol. Ribonucleoside-diphosphate reductase (ADP) (EC 1.17.4.1), encoded by WP_092404320.1 or WP_092404743.1 or WP_092406341.1 or WP_092409321.1 or (WP_092407547.1 and WP_092407638.1).
- ATP + DAMP ⇌ ADP + DADP in the cytosol. Deoxyadenylate kinase (EC 2.7.4.3), encoded by WP_092405228.1 or WP_092409434.1.
- ATP + DADP ⇌ ADP + DATP in the cytosol. Nucleoside-diphosphate kinase (ATP:dADP) (EC 2.7.4.6), encoded by WP_092403890.1.
- DATP + H+ + H2O → DITP + Ammonium in the cytosol. DATP amine hydrolysis (spontaneous), spontaneous (no gene).
- DITP + H2O → DIMP + H+ + Diphosphate in the cytosol. Nucleoside triphosphate pyrophosphorylase (ditp) (EC 3.6.1.66), encoded by WP_092410028.1.
- DIMP + H2O → Deoxyinosine + Phosphate in the cytosol. 5'-nucleotidase (dIMP), encoded by WP_092403943.1.
- DATP + H2O → DAMP + H+ + Diphosphate in the cytosol. Nucleoside triphosphate pyrophosphorylase (datp) (EC 3.6.1.19), encoded by WP_092409345.1.
- DAMP + H2O → Deoxyadenosine + Phosphate in the cytosol. 5'-nucleotidase (dAMP) (EC 3.1.3.89), encoded by WP_092403943.1 or WP_092404671.1.
- GDP + Reduced thioredoxin → DGDP + H2O + Oxidized thioredoxin in the cytosol. Ribonucleoside-diphosphate reductase (GDP) (EC 1.17.4.1), encoded by WP_092404320.1 or WP_092404743.1 or WP_092406341.1 or WP_092409321.1 or (WP_092407547.1 and WP_092407638.1).
- ATP + DGMP ⇌ ADP + DGDP in the cytosol. Deoxyguanylate kinase (dGMP:ATP) (EC 2.7.4.8), encoded by WP_092410022.1.
- ATP + DGDP ⇌ ADP + DGTP in the cytosol. Nucleoside-diphosphate kinase (ATP:dGDP) (EC 2.7.4.6), encoded by WP_092403890.1.
- DGTP + H2O → DGMP + H+ + Diphosphate in the cytosol. Nucleoside triphosphate pyrophosphorylase (dgtp) (EC 3.6.1.19), encoded by WP_092409345.1.
- DGMP + H2O → Deoxyguanosine + Phosphate in the cytosol. 5'-nucleotidase (dGMP) (EC 3.1.3.89), encoded by WP_092403943.1 or WP_092404671.1.
- Reduced thioredoxin + UDP → DUDP + H2O + Oxidized thioredoxin in the cytosol. Ribonucleoside-diphosphate reductase (UDP) (EC 1.17.4.1), encoded by WP_092404320.1 or WP_092404743.1 or WP_092406341.1 or WP_092409321.1 or (WP_092407547.1 and WP_092407638.1).